One subsystem of EMBL GEMs Thermorudis peleae KI4, a genome-scale metabolic model of Thermorudis peleae KI4: 7 reactions and 7 genes.
The model file names no subsystems; reactions are grouped by the subsystem or pathway that their identifiers have in BiGG, VMH, KEGG or MetaCyc, so a group may be only a fragment of its pathway.

1. 4 hydroxyphenylacetate 3 monooxygenase FADH2, EC 1.14.14.9
   FADH2 + O2 + 4-Hydroxyphenylacetate → FAD + H2O + 3-4-Dihydroxyphenylacetate  (cytosol)
   Genes: WP_038038377.1

2. 3 4 dihydroxyphenylacetate 2 3 dioxygenase, EC 1.13.11.15
   O2 + 3-4-Dihydroxyphenylacetate → H+ + 2-Hydroxy-5-carboxymethylmuconate-Semialdehyde  (cytosol)

3. 4 carboxy 2 hydroxymuconate 6 semialdehyde dehydrogenase, EC 1.2.1.60
   H2O + NAD+ + 2-Hydroxy-5-carboxymethylmuconate-Semialdehyde → 2 H+ + NADH + 5-Carboxymethyl-2-hydroxymuconate  (cytosol)
   Genes: WP_051913793.1

4. 4 hydroxyphenylacetate 3 monooxygenase nadh, EC 1.14.14.9
   H+ + NADH + O2 + 4-Hydroxyphenylacetate → H2O + NAD+ + 3-4-Dihydroxyphenylacetate  (cytosol)
   Genes: WP_038037723.1 or WP_038038377.1 or (WP_038037723.1 and WP_038038377.1)

5. 5 carboxy 2 oxohept 3 enedioate decarboxylation
   H+ + 5-Carboxy-2-oxohept-3-enedioate → CO2 + 2-Hydroxyhepta-2-4-dienedioate  (cytosol)
   Genes: WP_051914648.1 or WP_081887004.1

6. 2hh24dd hydratase
   H2O + 2-Hydroxyhepta-2-4-dienedioate → 4-Hydroxy-2-ketopimelate  (cytosol)
   Genes: WP_081887087.1

7. 4h2kpi Lyase, EC 4.1.2.52
   4-Hydroxy-2-ketopimelate → Pyruvate + Succinic semialdehyde  (cytosol)
   Genes: WP_051914013.1

Genes: WP_081887087.1, WP_051914013.1, WP_038038377.1, WP_051913793.1, WP_038037723.1, WP_051914648.1, WP_081887004.1

Subsystem: 4 hydroxyphenylacetate catabolism